# DNA damage response > nucleotide excision repair (NER) > multi-functional TFIIh complex > core module > subunit SSL2/XPB

Organism: Quercus lobata
Source: MapMan bin assignment (PLAZA 5.0)

Genes assigned to this bin (3):
- LOC115971930 (general transcription and DNA repair factor IIH helicase subunit XPB1)
- QL02p047919
- QL02p047967

Identifier: 14.6.3.2.3
Parent bin: DNA damage response > nucleotide excision repair (NER) > multi-functional TFIIh complex > core module
